MapMan bin: Cytoskeleton organisation > plastid movement > motility factor (CHUP)
Species: Medicago truncatula
Database: MapMan bin assignment (PLAZA 5.0)
Identifier: 20.5.1
Parent bin: Cytoskeleton organisation > plastid movement

Genes assigned to this bin (2):
- Medtr1g093850
- Medtr5g053270
